Pentose phosphate pathway in Acidithiobacillus ferrooxidans ATCC 23270

Genome GCF_000021485.1 (Other_Proteobacteria); 6 of 8 orthologous groups present.

- Zwf, Glucose-6-phosphate dehydrogenase (COG0364; EC 1.1.1.49): AFE_RS09360 (WP_012536916.1, 487 aa)
  D-glucose 6-phosphate + NADP(+) = 6-phospho-D-glucono-1,5-lactone + NADPH + H(+)
- Pgl, 6-phosphogluconolactonase (COG0363; EC 3.1.1.31): AFE_RS13005 (WP_012537419.1, 236 aa)
  6-phospho-D-glucono-1,5-lactone + H2O = 6-phospho-D-gluconate + H(+)
- Rpe, Ribulose-5-phosphate 3-epimerase (COG0036; EC 5.1.3.1): AFE_RS14880 (WP_012537675.1, 220 aa)
  D-ribulose 5-phosphate = D-xylulose 5-phosphate
- RpiA, Ribose 5-phosphate isomerase A (COG0120; EC 5.3.1.6): AFE_RS02955 (WP_009560936.1, 219 aa)
  aldehydo-D-ribose 5-phosphate = D-ribulose 5-phosphate
- TktA, Transketolase (COG0021; EC 2.2.1.1): AFE_RS08535 (WP_012536797.1, 676 aa), AFE_RS14905 (WP_012537678.1, 665 aa)
  D-sedoheptulose 7-phosphate + D-glyceraldehyde 3-phosphate = aldehydo-D-ribose 5-phosphate + D-xylulose 5-phosphate
- TalB, Transaldolase (COG0176; EC 2.2.1.2): AFE_RS01975 (WP_012536126.1, 363 aa)
  D-sedoheptulose 7-phosphate + D-glyceraldehyde 3-phosphate = D-erythrose 4-phosphate + beta-D-fructose 6-phosphate
Not found in this genome: Gnd (COG0362), RpiB (COG0698)
